One subsystem of EMBL GEMs Legionella brunensis ATCC 43878, a genome-scale metabolic model of Legionella brunensis ATCC 43878: 56 reactions and 29 genes.
The model file names no subsystems; reactions are grouped by the subsystem or pathway that their identifiers have in BiGG, VMH, KEGG or MetaCyc, so a group may be only a fragment of its pathway.

reaction | equation | compartment | EC | gene rule | PMID
Acyl-CoA dehydrogenase (butanoyl-CoA) | Butanoyl-CoA + FAD <-> Crotonoyl-CoA + FADH2 | cytosol | 1.3.99.3 | WP_058440421.1 or WP_058440556.1 or WP_058441263.1 or WP_058441852.1 | -
3-hydroxyacyl-CoA dehydratase (3-hydroxybutanoyl-CoA) | (S)-3-Hydroxybutanoyl-CoA <-> Crotonoyl-CoA + H2O | cytosol | 4.2.1.55 | WP_058440705.1 or WP_058441851.1 | -
Acyl-CoA dehydrogenase (hexanoyl-CoA) | FAD + Hexanoyl-CoA (n-C6:0CoA) <-> FADH2 + Trans-Hex-2-enoyl-CoA | cytosol | 1.3.99.3 | WP_058440421.1 or WP_058440556.1 or WP_058441263.1 or WP_058441852.1 | -
3-hydroxyacyl-CoA dehydratase (3-hydroxyhexanoyl-CoA) | (S)-3-Hydroxyhexanoyl-CoA <-> H2O + Trans-Hex-2-enoyl-CoA | cytosol | 4.2.1.74 | WP_058440705.1 or WP_058441851.1 | -
Acyl-CoA dehydrogenase (octanoyl-CoA) | FAD + Octanoyl-CoA (n-C8:0CoA) <-> FADH2 + Trans-Oct-2-enoyl-CoA | cytosol | 1.3.99.3 | WP_058440421.1 or WP_058440556.1 or WP_058441263.1 or WP_058441852.1 | -
3-hydroxyacyl-CoA dehydratase (3-hydroxyoctanoyl-CoA) | (S)-3-Hydroxyoctanoyl-CoA <-> H2O + Trans-Oct-2-enoyl-CoA | cytosol | 4.2.1.74 | WP_058440705.1 or WP_058441851.1 | -
Acyl-CoA dehydrogenase (dodecanoyl-CoA) | Dodecanoyl-CoA (n-C12:0CoA) + FAD -> Trans-Dodec-2-enoyl-CoA + FADH2 | cytosol | 1.3.99.3 | WP_058440421.1 or WP_058440556.1 or WP_058441263.1 or WP_058441852.1 | -
3-hydroxyacyl-CoA dehydratase (3-hydroxydodecanoyl-CoA) | (S)-3-Hydroxydodecanoyl-CoA <-> Trans-Dodec-2-enoyl-CoA + H2O | cytosol | 4.2.1.74 | WP_058440705.1 or WP_058441851.1 | -
Acyl-CoA dehydrogenase (tetradecanoyl-CoA) | FAD + Tetradecanoyl-CoA (n-C14:0CoA) <-> FADH2 + Trans-Tetradec-2-enoyl-CoA | cytosol | 1.3.99.3 | WP_058440421.1 or WP_058440556.1 or WP_058441263.1 or WP_058441852.1 | -
3-cis-2-trans-enoyl-CoA isomerase | Tetradecenoyl-CoA (n-C14:1CoA) <-> Trans-Tetradec-2-enoyl-CoA | cytosol | 5.3.3.8 | WP_058440705.1 or WP_058441851.1 | -
3-hydroxyacyl-CoA dehydratase (3-hydroxytetradecanoyl-CoA) | (S)-3-Hydroxytetradecanoyl-CoA <-> H2O + Trans-Tetradec-2-enoyl-CoA | cytosol | 4.2.1.74 | WP_058440705.1 or WP_058441851.1 | -
Acyl-CoA dehydrogenase (octadecanoyl-CoA) | FAD + Stearoyl-CoA (n-C18:0CoA) <-> FADH2 + Trans-Octadec-2-enoyl-CoA | cytosol | - | WP_058440556.1 or WP_058441263.1 or WP_058441852.1 | -
3-cis-2-trans-enoyl-CoA isomerase | Octadecenoyl-CoA (n-C18:1CoA) <-> Trans-Octadec-2-enoyl-CoA | cytosol | 5.3.3.8 | WP_058440705.1 or WP_058441851.1 | -
3-hydroxyacyl-CoA dehydratase (3-hydroxyoctadecanoyl-CoA) | (S)-3-Hydroxyoctadecanoyl-CoA <-> H2O + Trans-Octadec-2-enoyl-CoA | cytosol | 4.2.1.134 | WP_058440705.1 or WP_058441851.1 | -
3-cis-2-trans-enoyl-CoA isomerase | Hexadecenoyl-CoA (n-C16:1CoA) <-> Trans-Hexadec-2-enoyl-CoA | cytosol | 5.3.3.8 | WP_058440705.1 or WP_058441851.1 | -
Acyl-CoA dehydrogenase (hexadecanoyl-CoA) | FAD + Palmitoyl-CoA (n-C16:0CoA) <-> FADH2 + Trans-Hexadec-2-enoyl-CoA | cytosol | 1.3.99.3 | WP_058440421.1 or WP_058440556.1 or WP_058441263.1 or WP_058441852.1 | -
3-hydroxyacyl-CoA dehydratase (3-hydroxyhexadecanoyl-CoA) | (S)-3-Hydroxyhexadecanoyl-CoA <-> H2O + Trans-Hexadec-2-enoyl-CoA | cytosol | 4.2.1.74 | WP_058440705.1 or WP_058441851.1 | -
Acetyl-CoA C-acetyltransferase | 2 Acetyl-CoA <-> Acetoacetyl-CoA + CoA | cytosol | 2.3.1.9 | WP_058440704.1 or WP_058442155.1 or WP_058442536.1 | -
3-hydroxyacyl-CoA dehydrogenase (acetoacetyl-CoA) | Acetoacetyl-CoA + H+ + NADH <-> (S)-3-Hydroxybutanoyl-CoA + NAD+ | cytosol | 1.1.1.35 | WP_058440705.1 | -
3-hydroxyacyl-CoA dehydrogenase (acetoacetyl-CoA) | (S)-3-Hydroxybutanoyl-CoA + NAD+ -> Acetoacetyl-CoA + H+ + NADH | cytosol | 1.1.1.35 | WP_058440539.1 or WP_058440705.1 | -
3-ketoacyl-CoA thiolase | Acetoacetyl-CoA + CoA -> 2 Acetyl-CoA | cytosol | 2.3.1.9 | WP_058442155.1 or WP_058442222.1 | -
Acetyl-CoA C-acyltransferase (butanoyl-CoA) (r) | Acetyl-CoA + Butanoyl-CoA <-> 3-Oxohexanoyl-CoA + CoA | cytosol | 2.3.1.9 | WP_058440704.1 or WP_058442155.1 or WP_058442536.1 | -
3-hydroxyacyl-CoA dehydrogenase (3-oxohexanoyl-CoA) | 3-Oxohexanoyl-CoA + H+ + NADH <-> (S)-3-Hydroxyhexanoyl-CoA + NAD+ | cytosol | 1.1.1.35 | WP_058440705.1 or WP_058442537.1 | -
3-hydroxyacyl-CoA dehydrogenase (3-oxohexanoyl-CoA) | (S)-3-Hydroxyhexanoyl-CoA + NAD+ -> 3-Oxohexanoyl-CoA + H+ + NADH | cytosol | 1.1.1.35 | WP_058440539.1 or WP_058440705.1 | -
Acetyl-CoA C-acyltransferase (hexanoyl-CoA) (r) | Acetyl-CoA + Hexanoyl-CoA (n-C6:0CoA) <-> 3-Oxooctanoyl-CoA + CoA | cytosol | 2.3.1.9 | WP_058442155.1 or WP_058442536.1 | -
3-hydroxyacyl-CoA dehydrogenase (3-oxooctanoyl-CoA) | 3-Oxooctanoyl-CoA + H+ + NADH <-> (S)-3-Hydroxyoctanoyl-CoA + NAD+ | cytosol | 1.1.1.35 | WP_058440705.1 or WP_058442537.1 | -
3-hydroxyacyl-CoA dehydrogenase (3-oxooctanoyl-CoA) | (S)-3-Hydroxyoctanoyl-CoA + NAD+ -> 3-Oxooctanoyl-CoA + H+ + NADH | cytosol | 1.1.1.35 | WP_058440539.1 or WP_058440705.1 | -
Acetyl-CoA C-acyltransferase (octanoyl-CoA) (r) | Acetyl-CoA + Octanoyl-CoA (n-C8:0CoA) <-> 3-Oxodecanoyl-CoA + CoA | cytosol | 2.3.1.9 | WP_058442155.1 or WP_058442536.1 | -
3-hydroxyacyl-CoA dehydrogenase (3-oxodecanoyl-CoA) | 3-Oxodecanoyl-CoA + H+ + NADH <-> (S)-3-Hydroxydecanoyl-CoA + NAD+ | cytosol | 1.1.1.35 | WP_058440705.1 or WP_058442537.1 | -
3-hydroxyacyl-CoA dehydratase (3-hydroxydecanoyl-CoA) | (S)-3-Hydroxydecanoyl-CoA <-> Trans-Dec-2-enoyl-CoA + H2O | cytosol | 4.2.1.74 | WP_058440705.1 or WP_058441851.1 | -
Acyl-CoA dehydrogenase (decanoyl-CoA) | Decanoyl-CoA (n-C10:0CoA) + FAD <-> Trans-Dec-2-enoyl-CoA + FADH2 | cytosol | 1.3.99.3 | WP_058440421.1 or WP_058440556.1 or WP_058441263.1 or WP_058441852.1 | -
3-hydroxyacyl-CoA dehydrogenase (3-oxodecanoyl-CoA) | (S)-3-Hydroxydecanoyl-CoA + NAD+ -> 3-Oxodecanoyl-CoA + H+ + NADH | cytosol | 1.1.1.35 | WP_058440539.1 or WP_058440705.1 | -
Acetyl-CoA C-acyltransferase (dodecanoyl-CoA) (r) | Acetyl-CoA + Dodecanoyl-CoA (n-C12:0CoA) <-> 3-Oxotetradecanoyl-CoA + CoA | cytosol | 2.3.1.9 | WP_058442155.1 or WP_058442536.1 | -
3-hydroxyacyl-CoA dehydrogenase (3-oxotetradecanoyl-CoA) | 3-Oxotetradecanoyl-CoA + H+ + NADH <-> (S)-3-Hydroxytetradecanoyl-CoA + NAD+ | cytosol | 1.1.1.35 | WP_058440705.1 or WP_058442537.1 | -
3-hydroxyacyl-CoA dehydrogenase (3-oxotetradecanoyl-CoA) | (S)-3-Hydroxytetradecanoyl-CoA + NAD+ -> 3-Oxotetradecanoyl-CoA + H+ + NADH | cytosol | 1.1.1.35 | WP_058440539.1 or WP_058440705.1 | -
Acetyl-CoA C-acyltransferase (tetradecanoyl-CoA) (r) | Acetyl-CoA + Tetradecanoyl-CoA (n-C14:0CoA) <-> 3-Oxohexadecanoyl-CoA + CoA | cytosol | 2.3.1.9 | WP_058442155.1 or WP_058442536.1 | -
3-hydroxyacyl-CoA dehydrogenase (3-oxohexadecanoyl-CoA) | 3-Oxohexadecanoyl-CoA + H+ + NADH <-> (S)-3-Hydroxyhexadecanoyl-CoA + NAD+ | cytosol | 1.1.1.35 | WP_058440705.1 or WP_058442537.1 | -
3-hydroxyacyl-CoA dehydrogenase (3-oxohexadecanoyl-CoA) | (S)-3-Hydroxyhexadecanoyl-CoA + NAD+ -> 3-Oxohexadecanoyl-CoA + H+ + NADH | cytosol | 1.1.1.35 | WP_058440539.1 or WP_058440705.1 | -
Acetyl-CoA acyltransferase (hexadecanoyl-CoA), (r) | 3-Oxooctadecanoyl-CoA + CoA <-> Acetyl-CoA + Palmitoyl-CoA (n-C16:0CoA) | cytosol | - | WP_058442155.1 | -
Acetyl-CoA carboxylase | Acetyl-CoA + ATP + Bicarbonate -> ADP + H+ + Malonyl-CoA + Phosphate | cytosol | 6.4.1.2 | WP_058441922.1 and WP_058442405.1 and WP_058442406.1 and WP_058442547.1 | -
Malonyl-CoA-ACP transacylase | Acyl carrier protein + Malonyl-CoA <-> CoA + Malonyl-[acyl-carrier protein] | cytosol | 2.3.1.86 | WP_058442491.1 or (WP_058442489.1 and WP_058442491.1) | -
Fatty acid biosynthesis (n-C12:0) | Acetoacetyl-ACP + 14 H+ + 4 Malonyl-[acyl-carrier protein] + 10 NADPH -> 4 Acyl carrier protein + 4 CO2 + Dodecanoyl-ACP (n-C12:0ACP) + 5 H2O + 10 NADP+ | cytosol | - | WP_058442328.1 and WP_058442488.1 and WP_058442490.1 and WP_058443069.1 | -
Acetyl-CoA ACP transacylase | Acyl carrier protein + Acetyl-CoA <-> Acetyl-ACP + CoA | cytosol | 2.3.1.86 | WP_058442492.1 or WP_058442771.1 or WP_058442868.1 or WP_083500843.1 or (WP_058442489.1 and WP_058442492.1) or (WP_058442773.1 and WP_058442868.1) | -
Beta-ketoacyl-ACP synthase | Acetyl-ACP + H+ + Malonyl-[acyl-carrier protein] -> Acyl carrier protein + Acetoacetyl-ACP + CO2 | cytosol | 2.3.1.86 | WP_058442488.1 or WP_058442771.1 or WP_058442868.1 or WP_083500843.1 or (WP_058442771.1 and WP_058442868.1) | -
Fatty acid biosynthesis (n-C14:0) | Acetoacetyl-ACP + 17 H+ + 5 Malonyl-[acyl-carrier protein] + 12 NADPH -> 5 Acyl carrier protein + 5 CO2 + 6 H2O + Myristoyl-ACP (n-C14:0ACP) + 12 NADP+ | cytosol | - | WP_058442328.1 and WP_058442488.1 and WP_058442490.1 and WP_058443069.1 | -
Fatty acid biosynthesis (n-C16:0) | Acetoacetyl-ACP + 20 H+ + 6 Malonyl-[acyl-carrier protein] + 14 NADPH -> 6 Acyl carrier protein + 6 CO2 + 7 H2O + 14 NADP+ + Palmitoyl-ACP (n-C16:0ACP) | cytosol | - | WP_058442328.1 and WP_058442488.1 and WP_058442490.1 and WP_058443069.1 | -
3-hydroxy-myristoyl-ACP synthesis | Dodecanoyl-ACP (n-C12:0ACP) + 2 H+ + Malonyl-[acyl-carrier protein] + NADPH -> (R)-3-Hydroxytetradecanoyl-[acyl-carrier protein] + Acyl carrier protein + CO2 + NADP+ | cytosol | - | (WP_058442488.1 and WP_058442490.1) or (WP_010652811.1 and WP_058442771.1 and WP_058442868.1) | -
Beta-ketoacyl-ACP synthase (2) | Acetyl-CoA + H+ + Malonyl-[acyl-carrier protein] -> Acetoacetyl-ACP + CO2 + CoA | cytosol | 2.3.1.180 | WP_058442492.1 or WP_058442771.1 or WP_058442868.1 or (WP_058442771.1 and WP_058442868.1) | -
Malonyl-ACP decarboxylase | H+ + Malonyl-[acyl-carrier protein] -> Acetyl-ACP + CO2 | cytosol | 4.1.1.87 | WP_058442771.1 or WP_058442868.1 | -
Acetyl-CoA C-acyltransferase (decanoyl-CoA) (r) | 3-Oxododecanoyl-CoA + CoA -> Acetyl-CoA + Decanoyl-CoA (n-C10:0CoA) | cytosol | 2.3.1.9 | WP_058442155.1 or WP_058442536.1 | -
CDP-Diacylglycerol pyrophostatase (Ecoli) | H2O + 0.02 CDPdiacylglycerol (E coli) -> CMP + 2 H+ + 0.02 Phosphatidate (E.coli) | cytosol | - | - | -
CDP-Diacylglycerol synthetase (Ecoli) | CTP + H+ + 0.02 Phosphatidate (E.coli) <-> Diphosphate + 0.02 CDPdiacylglycerol (E coli) | cytosol | - | WP_058442333.1 | -
3-hydroxyacyl-CoA dehydrogenase (3-oxododecanoyl-CoA) | 3-Oxododecanoyl-CoA + H+ + NADH <-> (S)-3-Hydroxydodecanoyl-CoA + NAD+ | cytosol | 1.1.1.35 | WP_058440705.1 or WP_058442537.1 | -
3-hydroxyacyl-CoA dehydrogenase (3-oxododecanoyl-CoA) | (S)-3-Hydroxydodecanoyl-CoA + NAD+ -> 3-Oxododecanoyl-CoA + H+ + NADH | cytosol | 1.1.1.35 | WP_058440539.1 or WP_058440705.1 | -
3-hydroxyacyl-CoA dehydrogenase (3-oxooctadecanoyl-CoA), peroxisomal | 3-Oxooctadecanoyl-CoA + H+ + NADH <-> (S)-3-Hydroxyoctadecanoyl-CoA + NAD+ | cytosol | 1.1.1.35 | WP_058440705.1 | -
3-hydroxyacyl-CoA dehydrogenase (3-oxooctadecanoyl-CoA) | (S)-3-Hydroxyoctadecanoyl-CoA + NAD+ -> 3-Oxooctadecanoyl-CoA + H+ + NADH | cytosol | 1.1.1.35 | WP_058440705.1 | -

Genes: WP_058440704.1, WP_058442155.1, WP_058442536.1, WP_058441922.1, WP_058442405.1, WP_058442406.1, WP_058442547.1, WP_058440421.1, WP_058440556.1, WP_058441263.1, WP_058441852.1, WP_058442492.1, WP_058442771.1, WP_058442868.1, WP_083500843.1, WP_058442489.1, WP_058442773.1, WP_058442328.1, WP_058442488.1, WP_058442490.1, WP_058443069.1, WP_058440705.1, WP_058441851.1, WP_058442333.1, WP_058440539.1, WP_058442537.1, WP_010652811.1, WP_058442222.1, WP_058442491.1

Subsystem: Membrane Lipid Metabolism